Organism: Helianthus annuus
Source: SunflowerCyc enzyme list, placed on PMN pathways by enzyme name (computationally predicted pathway/genome database)

Reactions in order:
1. β-D-fructofuranose 6-phosphate <=> D-mannopyranose 6-phosphate (EC 5.3.1.8)
   enzyme: mannose-6-phosphate isomerase, encoded by HanXRQChr16g0499611, HanXRQChr12g0375821, HanXRQChr15g0471471, HanXRQChr11g0330631
2. D-mannopyranose 6-phosphate + NADPH + H+ => NADP+ + D-mannitol 1-phosphate (EC 1.1.1.224)
   enzyme: mannose 6-phosphate reductase, encoded by HanXRQChr17g0534371, HanXRQChr17g0558611, HanXRQChr17g0558061
3. H2O + D-mannitol 1-phosphate => phosphate + D-mannitol (EC 3.1.3.22)
   no enzyme is linked to this step in the database

Genes (7): HanXRQChr16g0499611, HanXRQChr12g0375821, HanXRQChr15g0471471, HanXRQChr11g0330631, HanXRQChr17g0534371, HanXRQChr17g0558611, HanXRQChr17g0558061

Pathway name: mannitol biosynthesis

Identifier: PWY-3881
Pathway class: Alditol Biosynthesis
Evidence in the reference record: computational

Summary (from the reference record of this pathway):
Mannitol, a six carbon polyol, is the most widely distributed sugar alcohol in nature and has been reported in more than 100 species of vascular plants. Mannitol is known as a 'compatible solute' because its accumulation does not interfere with normal metabolism. High compatible solute concentrations prevent loss of water or balance salt accumulation; however protection may also occur at concentrations too low for significant osmotic effects. It has been suggested that sugar alcohols, because of their water-like hydroxyl groups, may mimic the structure of water and maintain an artificial sphere of hydration around macromolecules. They have also been postulated as scavengers of activated oxygen species preventing peroxidation of lipids and resulting cell damage. In plants, mannitol comprises a significant portion of the soluble carbohydrates in many species. Mannitol synthesis occurs simultaneously with either sucrose synthesis or with raffinose saccharide synthesis. To date no plants have been found that only produce mannitol. Mannitol is a major photosynthetic product and form of transportable carbohydrate comprising 10 to 60% of the soluble carbohydrates. Additionally, mannitol-producing plants exhibit a high degree of salt tolerance. In higher plants, mannitol biosynthesis occurs via the isomerization of fructose-6-phosphate to mannose-6-phosphate which is in turn converted to mannitol-1-phosphate by the NADPH-dependent mannose-6-phosphate reductase, M6PR. The final step of conversion of mannitol-1-phosphate to mannitol is irreversible. Interestingly, transgenic Arabidopsis plants overexpressing Apium graveolens M6PR were shown to produce mannitol but also a mannitol-derivative: 1-O-β-D-glucopyranosyl-D-mannitol (GPM), one of two constituents of the industrial sweetener isomalt. Incidentally, these transgenic plants were also shown to have increased salt-tolerance without any observed phenotypical defects.
